Proteasomal Pup-dependent pathway in Propioniciclava coleopterorum

Class: Protein degradation. Proteins placed by automatic annotation (unreviewed entries).

Other members. Genes: G7070_16260 (A0A6G7Y9R2)
